Coenzyme metabolism > chlorophyll metabolism > chlorophyll homeostasis > regulatory factor (BCM)
Oryza sativa Kitaake, MapMan bin assignment (PLAZA 5.0)

Identifier: 7.13.3.1
Parent bin: Coenzyme metabolism > chlorophyll metabolism > chlorophyll homeostasis

Genes assigned to this bin (1):
- OsKitaake03g000300
